Pyridoxal 5'-phosphate biosynthesis in Streptomyces taklimakanensis

Class: Cofactor biosynthesis. Proteins placed by automatic annotation (unreviewed entries).

Member: pyridoxal 5'-phosphate synthase (glutamine hydrolyzing) (EC 4.3.3.6). Genes: pdxS (F0L17_03485, A0A6G2B7G6)
  aldehydo-D-ribose 5-phosphate + D-glyceraldehyde 3-phosphate + L-glutamine = pyridoxal 5'-phosphate + L-glutamate + phosphate + 3 H2O + H(+) [RHEA:31507]
Member: pyridoxal 5'-phosphate synthase (glutamine hydrolyzing) (EC 4.3.3.6); glutaminase (EC 3.5.1.2). Genes: pdxT (F0L17_03480, A0A6G2B7G7)
  aldehydo-D-ribose 5-phosphate + D-glyceraldehyde 3-phosphate + L-glutamine = pyridoxal 5'-phosphate + L-glutamate + phosphate + 3 H2O + H(+) [RHEA:31507]
  L-glutamine + H2O = L-glutamate + NH4(+) [RHEA:15889]
